# Cell wall organisation > hemicellulose > heteromannan > modification and degradation > mannan O-acetyltransferase (MOAT)

Organism: Lotus japonicus
Source: MapMan bin assignment (MapMan store resource 543)

Genes assigned to this bin (3):
- lotjagi1g1v0791200
- lotjagi3g1v0393200
- lotjagi4g1v0433200

Identifier: 21.2.3.2.1
Parent bin: Cell wall organisation > hemicellulose > heteromannan > modification and degradation
